# F1M2V5
Organism: Rattus norvegicus (translated from human by orthology)
Identifier: F1M2V5

Regulation collected from pathway and interaction resources:
Klrk1 acts on F1M2V5 [HINT, HPMR, IntAct; PMID 10894171, 11513139, 23679194, 24223577, 28559451, 19424970, 19658097]
Signalling regulators without a cited paper, each activates F1M2V5: Il18 [Wang]
E2f4 regulates transcription of F1M2V5 [HTRIdb; PMID 17531812]
Tp53 (Cellular tumor antigen p53) induces transcription of F1M2V5 [ExTRI, NTNU.Curated; PMID 21941086]